Pathway: Glycine, serine and threonine metabolism - Yamadazyma tenuis
KEGG pathway cten00260
Organism: Yamadazyma tenuis (Eukaryotes > Fungi > Ascomycetes > Pichiomycetes)
Genes are placed on KEGG's reference pathway by orthology. The organism may not use every step.
Class: Metabolism > Amino acid metabolism

Serine is derived from 3-phospho-D-glycerate, an intermediate of glycolysis, and glycine is derived from serine. Threonine is an essential amino acid, which animals cannot synthesize. In bacteria and plants, threonine is derived from aspartate.

[Serine biosynthesis, glycerate-3P => serine (module M00020, complete in this genome)]
Step 1: 3-Phospho-D-glycerate <=> 3-Phosphonooxypyruvate. 3-Phospho-D-glycerate + NAD+ <=> 3-Phosphonooxypyruvate + NADH + H+ (R01513, EC 1.1.1.95). Catalysed by D-3-phosphoglycerate dehydrogenase / 2-oxoglutarate reductase: CANTEDRAFT_116233.
Step 2: 3-Phosphonooxypyruvate <=> O-Phospho-L-serine. O-Phospho-L-serine + 2-Oxoglutarate <=> 3-Phosphonooxypyruvate + L-Glutamate (R04173, EC 2.6.1.52). Catalysed by phosphoserine aminotransferase: CANTEDRAFT_116001.
Step 3: O-Phospho-L-serine => L-Serine. O-Phospho-L-serine + H2O <=> L-Serine + Orthophosphate (R00582, EC 3.1.3.3). Catalysed by phosphoserine phosphatase: CANTEDRAFT_100918.

[Threonine biosynthesis, aspartate => homoserine => threonine (module M00018, partly present)]
Step 1: L-Aspartate => 4-Phospho-L-aspartate. ATP + L-Aspartate <=> ADP + 4-Phospho-L-aspartate (R00480, EC 2.7.2.4). Catalysed by aspartate kinase: CANTEDRAFT_113518.
Step 2: 4-Phospho-L-aspartate => L-Aspartate 4-semialdehyde. L-Aspartate 4-semialdehyde + Orthophosphate + NADP+ <=> 4-Phospho-L-aspartate + NADPH + H+ (R02291, EC 1.2.1.11). Catalysed by aspartate-semialdehyde dehydrogenase: CANTEDRAFT_112316.
Step 3: L-Aspartate 4-semialdehyde <=> L-Homoserine. L-Homoserine + NAD+ <=> L-Aspartate 4-semialdehyde + NADH + H+ (R01773, EC 1.1.1.3). Catalysed by homoserine dehydrogenase: CANTEDRAFT_113448. Alternatively: L-Homoserine + NADP+ <=> L-Aspartate 4-semialdehyde + NADPH + H+ (R01775, EC 1.1.1.3). Catalysed by homoserine dehydrogenase: CANTEDRAFT_113448.
Step 4: L-Homoserine => O-Phospho-L-homoserine. ATP + L-Homoserine <=> ADP + O-Phospho-L-homoserine (R01771, EC 2.7.1.39). Catalysed by homoserine kinase: CANTEDRAFT_106283.
Step 5: O-Phospho-L-homoserine => L-Threonine. O-Phospho-L-homoserine + H2O <=> L-Threonine + Orthophosphate (R01466, EC 4.2.3.1). Catalysed by threonine synthase: CANTEDRAFT_114716.

[Glycine cleavage system (module M00621, partly present)]
Step 1: Glycine + Lipoylprotein <=> [Protein]-S8-aminomethyldihydrolipoyllysine + CO2 (R03425, EC 1.4.4.2). Catalysed by glycine cleavage system P protein (glycine dehydrogenase): CANTEDRAFT_105303.
Step 2: [Protein]-S8-aminomethyldihydrolipoyllysine + Tetrahydrofolate <=> Dihydrolipoylprotein + 5,10-Methylenetetrahydrofolate + Ammonia (R04125, EC 2.1.2.10). Catalysed by glycine cleavage system T protein (aminomethyltransferase): CANTEDRAFT_131436.
Step 3: Dihydrolipoylprotein => Lipoylprotein. Dihydrolipoylprotein + NAD+ <=> Lipoylprotein + NADH + H+ (R03815, EC 1.8.1.4). Catalysed by dihydrolipoyl dehydrogenase: CANTEDRAFT_116801.
Step 4: From the substrate of step 2: Glycine + Tetrahydrofolate => Ammonia + 5,10-Methylenetetrahydrofolate. Glycine + Tetrahydrofolate + NAD+ <=> 5,10-Methylenetetrahydrofolate + Ammonia + CO2 + NADH + H+ (R01221, EC 1.4.1.27). Catalysed by glycine cleavage system P protein (glycine dehydrogenase): CANTEDRAFT_105303; dihydrolipoyl dehydrogenase: CANTEDRAFT_116801; glycine cleavage system T protein (aminomethyltransferase): CANTEDRAFT_131436; glycine cleavage system H protein: CANTEDRAFT_114584.

[Cysteine biosynthesis, homocysteine + serine => cysteine (module M00338, partly present)]
Step 1: L-Serine + L-Homocysteine => L-Cystathionine. L-Serine + L-Homocysteine <=> L-Cystathionine + H2O (R01290, EC 4.2.1.22). Catalysed by cystathionine beta-synthase: CANTEDRAFT_113491.
Step 2: L-Cystathionine <=> L-Cysteine. L-Cystathionine + H2O <=> L-Cysteine + Ammonia + 2-Oxobutanoate (R01001, EC 4.4.1.1). Catalysed by cystathionine gamma-lyase: CANTEDRAFT_113467.

[Further reactions]
* Sarcosine => Glycine. Sarcosine + H2O + Oxygen <=> Glycine + Formaldehyde + Hydrogen peroxide (R00610, EC 1.5.3.1). Catalysed by sarcosine oxidase / L-pipecolate oxidase: CANTEDRAFT_132638, CANTEDRAFT_119918, CANTEDRAFT_137374, CANTEDRAFT_116454, CANTEDRAFT_113115.
* Glycine <=> L-Serine. 5,10-Methylenetetrahydrofolate + Glycine + H2O <=> Tetrahydrofolate + L-Serine (R00945, EC 2.1.2.1). Catalysed by glycine hydroxymethyltransferase: CANTEDRAFT_112774, CANTEDRAFT_113571.
* L-Serine => Pyruvate. L-Serine <=> Pyruvate + Ammonia (R00220, EC 4.3.1.17, 4.3.1.19). Catalysed by threonine dehydratase: CANTEDRAFT_111687; L-serine/L-threonine ammonia-lyase: CANTEDRAFT_96560, CANTEDRAFT_101751.
* L-Threonine <=> Glycine. L-Threonine <=> Glycine + Acetaldehyde (R00751, EC 4.1.2.48). Catalysed by threonine aldolase: CANTEDRAFT_114831, CANTEDRAFT_114493.
* Glycine => Glyoxylate. Glycine + H2O + Oxygen <=> Glyoxylate + Ammonia + Hydrogen peroxide (R00366, EC 1.4.3.3). Catalysed by D-amino-acid oxidase: CANTEDRAFT_117799, CANTEDRAFT_123756, CANTEDRAFT_99486, CANTEDRAFT_112937, CANTEDRAFT_123862.
* Aminoacetone => Methylglyoxal. Aminoacetone + H2O + Oxygen <=> Methylglyoxal + Ammonia + Hydrogen peroxide (R02529, EC 1.4.3.21). Catalysed by primary-amine oxidase: CANTEDRAFT_101270, CANTEDRAFT_127768.
* Glycine <=> Glyoxylate. Glycine + 2-Oxoglutarate <=> Glyoxylate + L-Glutamate (R00372, EC 2.6.1.44). Catalysed by alanine-glyoxylate transaminase / serine-glyoxylate transaminase / serine-pyruvate transaminase: CANTEDRAFT_113876.
* Glycine => 5-Aminolevulinate. Succinyl-CoA + Glycine <=> 5-Aminolevulinate + CoA + CO2 (R00830, EC 2.3.1.37). Catalysed by 5-aminolevulinate synthase: CANTEDRAFT_114653.
* Glycine <=> L-Allothreonine. L-Allothreonine <=> Glycine + Acetaldehyde (R06171, EC 4.1.2.48). Catalysed by threonine aldolase: CANTEDRAFT_114831, CANTEDRAFT_114493.
* L-Allothreonine => L-2-Amino-3-oxobutanoic acid. L-Allothreonine + NADP+ <=> L-2-Amino-3-oxobutanoic acid + NADPH + H+ (R10851, EC 1.1.1.381). Catalysed by 3-hydroxy acid dehydrogenase / malonic semialdehyde reductase: CANTEDRAFT_104170, CANTEDRAFT_115865, CANTEDRAFT_95294.
* L-Threonine => 2-Oxobutanoate. L-Threonine <=> 2-Oxobutanoate + Ammonia (R00996, EC 4.3.1.19). Catalysed by threonine dehydratase: CANTEDRAFT_111687; L-serine/L-threonine ammonia-lyase: CANTEDRAFT_96560, CANTEDRAFT_101751.
* L-Serine <=> Hydroxypyruvate. L-Serine + Pyruvate <=> Hydroxypyruvate + L-Alanine (R00585, EC 2.6.1.51). Catalysed by alanine-glyoxylate transaminase / serine-glyoxylate transaminase / serine-pyruvate transaminase: CANTEDRAFT_113876.
* L-Serine <=> Glycine. L-Serine + Glyoxylate <=> Hydroxypyruvate + Glycine (R00588, EC 2.6.1.45). Catalysed by alanine-glyoxylate transaminase / serine-glyoxylate transaminase / serine-pyruvate transaminase: CANTEDRAFT_113876.
* D-Serine <=> Pyruvate. D-Serine <=> Pyruvate + Ammonia (R00221, EC 4.3.1.18). Catalysed by D-serine ammonia-lyase: CANTEDRAFT_112230.
* L-Serine => L-Cysteine. L-Serine + Hydrogen sulfide <=> L-Cysteine + H2O (R00891, EC 4.2.1.22). Catalysed by cystathionine beta-synthase: CANTEDRAFT_113491.
* L-Serine => Phosphatidylserine. CDP-diacylglycerol + L-Serine <=> CMP + Phosphatidylserine (R01800, EC 2.7.8.8). Catalysed by CDP-diacylglycerol---serine O-phosphatidyltransferase: CANTEDRAFT_112279.
* L-Serine => L-Tryptophan. L-Serine + Indoleglycerol phosphate <=> L-Tryptophan + D-Glyceraldehyde 3-phosphate + H2O (R02722, EC 4.2.1.20). Catalysed by tryptophan synthase: CANTEDRAFT_105087.
* D-Glycerate => 3-Phospho-D-glycerate. ATP + D-Glycerate <=> ADP + 3-Phospho-D-glycerate (R01514, EC 2.7.1.31). Catalysed by D-glycerate 3-kinase: CANTEDRAFT_114989.
* 2-Phospho-D-glycerate <=> 3-Phospho-D-glycerate (R01518, EC 5.4.2.11). Catalysed by 2,3-bisphosphoglycerate-dependent phosphoglycerate mutase: CANTEDRAFT_116105, CANTEDRAFT_113977; 2,3-bisphosphoglycerate-dependent phosphoglycerate mutase: CANTEDRAFT_112877.

[Compounds on the reference map, across all species]
CO2; Ammonia; Pyruvate; Glycine; Glyoxylate; L-Aspartate; L-Serine; L-Tryptophan; L-Cysteine; Tetrahydrofolate; 2-Oxobutanoate; Choline; 5,10-Methylenetetrahydrofolate; Hydroxypyruvate; L-Threonine; 3-Phospho-D-glycerate; Sarcosine; D-Glycerate; L-Homoserine; Creatine; 5-Aminolevulinate; L-Aspartate 4-semialdehyde; Methylglyoxal; Betaine aldehyde; Guanidinoacetate; 2-Phospho-D-glycerate; Betaine; D-Serine; 1,3-Diaminopropane; O-Phospho-L-serine; N,N-Dimethylglycine; O-Phospho-L-homoserine; [Protein]-S8-aminomethyldihydrolipoyllysine; Aminoacetone; Lipoylprotein; L-Cystathionine; Phosphatidylserine; Dihydrolipoylprotein; 4-Phospho-L-aspartate; (R)-1-Aminopropan-2-ol; 3-Phosphonooxypyruvate; L-2,4-Diaminobutanoate; L-2-Amino-3-oxobutanoic acid; L-Allothreonine; Ectoine; N(gamma)-Acetyldiaminobutyrate; 5-Hydroxyectoine; N(alpha)-Acetyl-L-2,4-diaminobutyrate

[Modules complete in this genome]
* Serine biosynthesis, glycerate-3P => serine (M00020)

[Related pathways]
* Glycolysis / Gluconeogenesis; Citrate cycle (TCA cycle); Purine metabolism; Alanine, aspartate and glutamate metabolism; Cysteine and methionine metabolism; Valine, leucine and isoleucine biosynthesis; Lysine biosynthesis; Arginine and proline metabolism; Cyanoamino acid metabolism; D-Amino acid metabolism; Glycerophospholipid metabolism; Sphingolipid metabolism; Pyruvate metabolism; Glyoxylate and dicarboxylate metabolism; Propanoate metabolism; Methane metabolism; Porphyrin metabolism; Sulfur metabolism
